EMBL GEMs Mycoplasma pullorum B359 6: Citric Acid Cycle
Organism: Mycoplasma pullorum B359 6
3 reactions.
The model file names no subsystems; reactions are grouped by the subsystem or pathway that their identifiers have in BiGG, VMH, KEGG or MetaCyc, so a group may be only a fragment of its pathway.

1. Malate dehydrogenase (MDH), EC 1.1.1.37
   L-Malate + NAD+ <=> H+ + NADH + Oxaloacetate  (cytosol)

2. Succinate dehydrogenase (SUCD1), EC 1.3.5.1
   FADH2 + Fumarate => FAD + Succinate  (cytosol)

3. Succinyl-CoA synthetase (ADP-forming) (SUCOAS), EC 6.2.1.5
   ATP + CoA + Succinate <=> ADP + Phosphate + Succinyl-CoA  (cytosol)